Glycerophospholipid metabolism in Paraburkholderia solisilvae

Class: Membrane lipid metabolism. Proteins placed by automatic annotation (unreviewed entries).

Member: glycerol-3-phosphate dehydrogenase [NAD(P)(+)] (EC 1.1.1.94); glycerol-3-phosphate dehydrogenase (NAD(+)) (EC 1.1.1.8). Genes: gpsA (LMG29739_01678, A0A6J5DJ57)
  sn-glycerol 3-phosphate + NAD(+) = dihydroxyacetone phosphate + NADH + H(+) [RHEA:11092]
  sn-glycerol 3-phosphate + NADP(+) = dihydroxyacetone phosphate + NADPH + H(+) [RHEA:11096]
